16bestgem Pylaiella littoralis: superpathway of glyoxylate cycle and fatty acid degradation
Organism: Pylaiella littoralis
4 reactions and 14 genes.

1. (S)-Malate hydro-lyase
   (S)-malate ⇌ fumarate + H2O  (cytosol)
   Genes: (P_littoralis_Contig750_8_1) or (P_littoralis_Contig11_9_2) or (P_littoralis_Contig923_16_5)

2. RXN-14971
   an electron-transfer quinone + succinate ⇌ an electron-transfer quinol + fumarate  (cytosol)
   Genes: (P_littoralis_Contig588_37_1) or (P_littoralis_Contig35_190_1) or (P_littoralis_Contig1204_7_1) or (P_littoralis_Contig980_15_1)

3. (S)-malate:NAD+ oxidoreductase
   (S)-malate + NAD+ ⇌ oxaloacetate + NADH + H+  (cytosol)
   Genes: (P_littoralis_Contig23_117_3) or (P_littoralis_Contig548_13_1) or (P_littoralis_Contig36_151_1) or (P_littoralis_Contig65_30_2) or (P_littoralis_Contig543_39_1) or (P_littoralis_Contig36_151_1 and P_littoralis_Contig543_39_1) or (P_littoralis_Contig462_43_5)

4. ATP:oxaloacetate carboxy-lyase (transphosphorylating)
   oxaloacetate + ATP ⇌ CO2 + phosphoenolpyruvate + ADP  (cytosol)
   Genes: P_littoralis_Contig468_29_1